Sphingolipid metabolism in unclassified Lachnospiraceae (metagenomic species pangenome msp_0397)
Subsystem of Gut microbiome atlas model msp_0397, a genome-scale metabolic model of unclassified Lachnospiraceae (metagenomic species pangenome msp_0397). It holds 4 reactions.
The model file names no subsystems; reactions are grouped by the subsystem or pathway that their identifiers have in BiGG, VMH, KEGG or MetaCyc, so a group may be only a fragment of its pathway.

1. beta-D-Galactosyl-1,4-beta-D-glucosylceramide galactohydrolase (rxn02409), EC 3.2.1.23
   H2O + LacCer → beta D-Galactose + Glucocerebroside  (cytosol)

2. Sulfatide sulfohydrolase (rxn06798), EC 3.1.6.1, 3.1.6.8
   H2O + Sulfatide → Sulfate + H+ + Cerebroside  (cytosol)

3. beta-D-Galactosyl-1,4-beta-D-glucosylceramide galactohydrolase (rxn11567), EC 3.2.1.23
   H2O + LacCer → Galactose + Glucocerebroside  (cytosol)

4. Digalactosylceramide galactohydrolase (rxn11587), EC 3.2.1.22
   H2O + Digalactosylceramide → Galactose + Cerebroside  (cytosol)